(R)-noradrenaline biosynthesis in Dryoscopus gambensis

Class: Catecholamine biosynthesis. Proteins placed by automatic annotation (unreviewed entries).

Sub-pathway: (R)-noradrenaline from dopamine
Step 1 of 1: dopamine beta-monooxygenase (EC 1.14.17.1). Genes: Dbh (DRYGAM_R08556, A0A851EFQ8)
  dopamine + 2 L-ascorbate + O2 = (R)-noradrenaline + 2 monodehydro-L-ascorbate radical + H2O [RHEA:19117]
